UDP-alpha-D-glucuronate biosynthesis in Kitasatospora atroaurantiaca

Class: Nucleotide-sugar biosynthesis. Proteins placed by automatic annotation (unreviewed entries).

Sub-pathway: UDP-alpha-D-glucuronate from UDP-alpha-D-glucose
Step 1 of 1: UDP-glucose 6-dehydrogenase (EC 1.1.1.22). Genes: FB465_2679 (A0A561EPV5)
  UDP-alpha-D-glucose + 2 NAD(+) + H2O = UDP-alpha-D-glucuronate + 2 NADH + 3 H(+) [RHEA:23596]
